Metabolic network bigg_STM_v1_0 of Salmonella typhimurium (strain LT2 / SGSC1412 / ATCC 700720): one group of reactions.

- Heptosyltransferase I (LPS core synthesis) (HEPT1): ADP-L-glycero-beta-D-manno-heptose + alpha-Kdo-(2->4)-alpha-Kdo-(2->6)-lipid A (E. coli) => ADP + H(+) + L-alpha-D-Hep-(1->5)-[alpha-Kdo-(2->4)]-alpha-Kdo-(2->6)-lipid A (E. coli) [cytoplasm]. Genes: rfaC
- Nicotinate-nucleotide dimethylbenzimidazole phosphoribosyltransferase (NNDMBRT): nicotinate beta-D-ribonucleotide + 5,6-dimethylbenzimidazole => alpha-ribazole 5'-phosphate + H(+) + nicotinate [cytoplasm]. Genes: cobT or cobB
- Purine-nucleoside phosphorylase (Inosine) (PUNP5): alpha-D-ribose 1-phosphate + hypoxanthine <=> inosine + phosphate [cytoplasm]. Genes: deoD
- Purine-nucleoside phosphorylase (Adenosine) (PUNP1): alpha-D-ribose 1-phosphate + adenine <=> adenosine + phosphate [cytoplasm]. Genes: deoD
- 1,4-alpha-glucan branching enzyme (glycogen -> bglycogen) (GLBRAN2/GLDBRAN2): alpha-maltotetraose <=> Branching glycogen [cytoplasm]. Genes: glgB or glgX
- Glycogen phosphorylase (GLCP2): Branching glycogen + phosphate => D-glucopyranose 1-phosphate [cytoplasm]. Genes: glgP or malP
- Glycogen synthase (ADPGlc) (GLCS1): ADP-alpha-D-glucose => ADP + alpha-maltotetraose [cytoplasm]. Genes: glgA
- Guanine phosphoribosyltransferase (GUAPRT): 5-phospho-alpha-D-ribose 1-diphosphate + guanine => GMP + diphosphate [cytoplasm]. Genes: hpt or gpt
- Heptosyltransferase IV (LPS core synthesis) (HEPT4): ADP-L-glycero-beta-D-manno-heptose + Glucosyl-glucosyl-galactosyl-glucosyl-inner core oligosaccharide lipid A => ADP + H(+) + Core oligosaccharide lipid A [cytoplasm]. Genes: rfaK
- Hypoxanthine phosphoribosyltransferase (Hypoxanthine) (HXPRT): 5-phospho-alpha-D-ribose 1-diphosphate + hypoxanthine => IMP + diphosphate [cytoplasm]. Genes: hpt or gpt
- Lipid A disaccaride synthase (LPADSS): UDP-2-N,3-O-bis[(3R)-3-hydroxytetradecanoyl]-alpha-D-glucosamine + 2-N,3-O-bis[(3R)-3-hydroxytetradecanoyl]-alpha-D-glucosaminyl 1-phosphate => UDP + lipid A disaccharide (E. coli) + H(+) [cytoplasm]. Genes: lpxB
- Maltodextrin phosphorylase (maltopentaose) (MLTP1): alpha-maltopentaose + phosphate <=> alpha-maltotetraose + D-glucopyranose 1-phosphate [cytoplasm]. Genes: malP
- Maltodextrin phosphorylase (maltohexaose) (MLTP2): alpha-maltopentaose + D-glucopyranose 1-phosphate <=> alpha-maltohexaose + phosphate [cytoplasm]. Genes: malP
- Maltodextrin phosphorylase (maltoheptaose) (MLTP3): alpha-maltoheptaose + phosphate <=> alpha-maltohexaose + D-glucopyranose 1-phosphate [cytoplasm]. Genes: malP
- Purine-nucleoside phosphorylase (Deoxyadenosine) (PUNP2): 2-deoxy-alpha-D-ribose 1-phosphate + adenine <=> 2'-deoxyadenosine + phosphate [cytoplasm]. Genes: deoD
- Purine-nucleoside phosphorylase (Guanosine) (PUNP3): alpha-D-ribose 1-phosphate + guanine <=> guanosine + phosphate [cytoplasm]. Genes: deoD
- Purine-nucleoside phosphorylase (Deoxyguanosine) (PUNP4): 2-deoxy-alpha-D-ribose 1-phosphate + guanine <=> 2'-deoxyguanosine + phosphate [cytoplasm]. Genes: deoD or xapA
- Purine-nucleoside phosphorylase (Deoxyinosine) (PUNP6): 2-deoxy-alpha-D-ribose 1-phosphate + hypoxanthine <=> 2'-deoxyinosine + phosphate [cytoplasm]. Genes: deoD
- Triphosphoribosyl-dephospho-CoA synthase (TPRDCOAS): 3'-dephospho-CoA + ATP => adenine + 2'-(5''-triphospho-alpha-D-ribosyl)-3'-dephospho-CoA [cytoplasm]. Genes: citG
- UDP-N-acetylglucosamine-N-acetylmuramyl-(pentapeptide)pyrophosphoryl-undecaprenol N-acetylglucosamine transferase (UAGPT3): UDP-N-acetyl-alpha-D-glucosamine + Undecaprenyl-diphospho-N-acetylmuramoyl-L-alanyl-D-glutamyl-meso-2,6-diaminopimeloyl-D-alanyl-D-alanine => UDP + H(+) + Undecaprenyl-diphospho-N-acetylmuramoyl-(N-acetylglucosamine)-L-ala-D-glu-meso-2,6-diaminopimeloyl-D-ala-D-ala [cytoplasm]. Genes: murG
- DTDP-N-4-acetamido-4,6-dideoxy-D-galactose transferase (AADDGT): dTDP-4-acetamido-4,6-dideoxy-alpha-D-galactose + Undecaprenyl-diphospho-N-acetylglucosamine-N-acetylmannosaminuronate => Undecaprenyl-diphospho N-acetylglucosamine-N-acetylmannosaminuronate-N-acetamido-4,6-dideoxy-D-galactose + dTDP + H(+) [cytoplasm]. Genes: STM3927
- ATP phosphoribosyltransferase (ATPPRT): 5-phospho-alpha-D-ribose 1-diphosphate + ATP + 3 H(+) => diphosphate + 1-(5-Phosphoribosyl)-ATP [cytoplasm]. Genes: hisG
- Glutamine phosphoribosyldiphosphate amidotransferase (GLUPRT): 5-phospho-alpha-D-ribose 1-diphosphate + L-glutamine + H2O => diphosphate + 5-phospho-beta-D-ribosylamine + L-glutamate [cytoplasm]. Genes: purF
- Nicotinate-nucleotide diphosphorylase (carboxylating) (NNDPR): 5-phospho-alpha-D-ribose 1-diphosphate + 2 H(+) + quinolinate => nicotinate beta-D-ribonucleotide + diphosphate + CO2 [cytoplasm]. Genes: nadC
- Orotate phosphoribosyltransferase (ORPT): orotidine 5'-phosphate + diphosphate <=> 5-phospho-alpha-D-ribose 1-diphosphate + orotate [cytoplasm]. Genes: pyrE
- Purine-nucleoside phosphorylase (Xanthosine) (PUNP7): alpha-D-ribose 1-phosphate + xanthine <=> xanthosine + phosphate [cytoplasm]. Genes: xapA
- Xanthine phosphoribosyltransferase (XPPT): 5-phospho-alpha-D-ribose 1-diphosphate + xanthine => XMP + diphosphate [cytoplasm]. Genes: gpt
- Adenine phosphoribosyltransferase (ADPT): 5-phospho-alpha-D-ribose 1-diphosphate + adenine => diphosphate + AMP [cytoplasm]. Genes: apt
- Anthranilate phosphoribosyltransferase (ANPRT): 5-phospho-alpha-D-ribose 1-diphosphate + anthranilate => diphosphate + N-(5-phospho-beta-D-ribosyl)anthranilate [cytoplasm]. Genes: trpD
- Pyrimidine-nucleoside phosphorylase (uracil) (PYNP2r): uridine + phosphate <=> alpha-D-ribose 1-phosphate + uracil [cytoplasm]. Genes: udp
- 3-deoxy-D-manno-octulosonic acid transferase (MOAT): CMP-3-deoxy-alpha-D-manno-octulosonic acid + lipid IVA (E. coli) => alpha-Kdo-(2->6)-lipid IVA (E. coli) + CMP + H(+) [cytoplasm]. Genes: kdtA
- 3-deoxy-D-manno-octulosonic acid transferase (MOAT2): alpha-Kdo-(2->6)-lipid IVA (E. coli) + CMP-3-deoxy-alpha-D-manno-octulosonic acid => CMP + alpha-Kdo-(2->4)-alpha-Kdo-(2->6)-lipid IVA (E. coli) + H(+) [cytoplasm]. Genes: kdtA
- Thymidine phosphorylase (TMDPP): 2-deoxy-alpha-D-ribose 1-phosphate + thymine <=> thymidine + phosphate [cytoplasm]. Genes: deoA
- UDP-N-acetyl-D-mannosaminuronic acid transferase (ACMAMUT): UDP-N-acetyl-alpha-D-mannosaminouronate + Undecaprenyl diphospho N-acetyl-glucosamine => UDP + Undecaprenyl-diphospho-N-acetylglucosamine-N-acetylmannosaminuronate + H(+) [cytoplasm]. Genes: wecG
- Amylomaltase (maltohexaose) (AMALT4): alpha-maltohexaose + D-maltose => alpha-maltoheptaose + D-glucose [cytoplasm]. Genes: malQ
- Deoxyuridine phosphorylase (DURIPP): 2-deoxy-alpha-D-ribose 1-phosphate + uracil <=> 2'-deoxyuridine + phosphate [cytoplasm]. Genes: deoD or deoA
- Alpha,alpha-trehalose-phosphate synthase (UDP-forming) (TRE6PS): D-glucose 6-phosphate + UDP-alpha-D-glucose => UDP + alpha,alpha-trehalose 6-phosphate + H(+) [cytoplasm]. Genes: otsA
- Amylomaltase (maltotriose) (AMALT1): D-maltose + alpha-maltotriose => D-glucose + alpha-maltotetraose [cytoplasm]. Genes: malQ
- Amylomaltase (maltotetraose) (AMALT2): D-maltose + alpha-maltotetraose => alpha-maltopentaose + D-glucose [cytoplasm]. Genes: malQ
- Amylomaltase (maltopentaose) (AMALT3): alpha-maltopentaose + D-maltose => alpha-maltohexaose + D-glucose [cytoplasm]. Genes: malQ
- Heptosyltransferase II (LPS core synthesis) (HEPT2): ADP-L-glycero-beta-D-manno-heptose + L-alpha-D-Hep-(1->5)-[alpha-Kdo-(2->4)]-alpha-Kdo-(2->6)-lipid A (E. coli) => ADP + Heptosyl-heptosyl-kdo2-lipidA + H(+) [cytoplasm]. Genes: rfaF
- Uracil phosphoribosyltransferase (UPPRT): 5-phospho-alpha-D-ribose 1-diphosphate + uracil => diphosphate + UMP [cytoplasm]. Genes: upp

Group: Transferases: glycosyltransferases (EC 2.4)
